# Ribosome biogenesis in eukaryotes - Saccharomyces paradoxus
KEGG pathway spao03008
Organism: Saccharomyces paradoxus (Eukaryotes > Fungi > Ascomycetes > Saccharomycetes)
Projected from a reference pathway through KEGG orthologs, so not all of it need apply to this organism.
Class: Genetic Information Processing > Translation

Ribosomes are the cellular factories responsible for making proteins. In eukaryotes, ribosome biogenesis involves the production and correct assembly of four rRNAs and about 80 ribosomal proteins. It requires hundreds of factors not present in the mature particle. In the absence of these proteins, ribosome biogenesis is stalled and cell growth is terminated even under optimal growth conditions. The primary pre-rRNA transcript is assembled into the 90S pre-ribosome, which contains both 40S and 60S assembly factors. Within this complex, the pre-rRNA is cleaved. pre-60S ribosomes are subjected to several sequential processing steps in the nucleoplasm involving numerous assembly intermediates before it is exported to the cytoplasm and matured into the 60S ribosomal subunit. The pre-40S ribosome is matured to the small ribosomal subunit in the cytoplasm by cleavage.

## Genes
SPAR_G02150: Ckb1 [K03115]
SPAR_O01820: Ckb2 [K03115]
SPAR_I01240: Cka1 [K03097; EC 2.7.11.1]
SPAR_O02000: Cka2 [K03097; EC 2.7.11.1]
SPAR_G03110: Utp22 [K14544]
SPAR_C00350: Rrp7 [K14545]
SPAR_D05870: Utp5 [K14546]
SPAR_G03460: Utp8 [K14547]
SPAR_D05170: Utp4 [K14548]
SPAR_M02100: Utp15 [K14549]
SPAR_J00980: Utp10 [K14550]
SPAR_H02370: Utp9 [K14551]
SPAR_P01450: Nan1 [K14552]
SPAR_J01340: Utp18 [K14553]
SPAR_L04150: Utp21 [K14554]
SPAR_L02530: Utp13 [K14555]
SPAR_L01770: Dip2 [K14556]
SPAR_D06300: Utp6 [K14557]
SPAR_C01070: Pwp2 [K14558]
SPAR_J01910: Mpp10 [K14559]
SPAR_H01890: Imp3 [K14560]
SPAR_N02350: Imp4 [K14561]
SPAR_D02110: Nop1 [K14563; EC 2.1.1.-]
SPAR_L02310: Nop56 [K14564]
SPAR_O04200: Nop58 [K14565]
SPAR_E00440: Snu13 [K12845]
SPAR_L02100: Cbf5 [K11131; EC 5.4.99.-]
SPAR_D00380: Nhp2 [K11129]
SPAR_H01320: Gar1 [K11128]
SPAR_H01140: Erg7 [K11130]
SPAR_D05310: Fcf1 [K14566]
SPAR_M00400: Utp14 [K14567]
SPAR_M03560: Rnt1 [K03685; EC 3.1.26.3]
SPAR_L02200: Emg1 [K14568; EC 2.1.1.260]
SPAR_P00590: Bms1 [K14569]
SPAR_N01830: Kre33 [K14521; EC 2.3.1.-]
SPAR_O01380: Rcl1 [K11108]
SPAR_N01040: Pop1 [K01164; EC 3.1.26.5]
SPAR_N00500: Pop3 [K14522; EC 3.1.26.5]
SPAR_B03540: Pop4 [K03538; EC 3.1.26.5]
SPAR_A00320: Pop5 [K03537; EC 3.1.26.5]
SPAR_G02580: Pop6 [K14524; EC 3.1.26.5]
SPAR_B02670: Pop7 [K14526; EC 3.1.26.5]
SPAR_B00880: Pop8 [K14528; EC 3.1.26.5]
SPAR_H01030: Rpp1 [K03539; EC 3.1.26.5]
SPAR_D06560: Snm1 [K14531]
SPAR_L01920: Rmp1 [K14532]
SPAR_G04820: Rnh70 [K14570; EC 3.1.-.-]
SPAR_L01600: Rex3 [K14570; EC 3.1.-.-]
SPAR_L01150: Rex2 [K13288; EC 3.1.-.-]
SPAR_G00800: Xrn1 [K12618; EC 3.1.13.-]
SPAR_O01900: Rat1 [K12619; EC 3.1.13.-]
SPAR_P01770: Nog1 [K06943]
SPAR_N03550: Nog2 [K14537]
SPAR_E00750: Nug1 [K14538]
SPAR_L00260: Rix7 [K14571]
SPAR_L01590: Mdn1 [K14572]
SPAR_P02220: Nop4 [K14573]
SPAR_O01950: Nob1 [K11883]
SPAR_P00710: Hrr25 [K14758; EC 2.7.11.1]
SPAR_L03140: Gsp1 [K07936]
SPAR_O03110: Gsp2 [K07936]
SPAR_G04310: Crm1 [K14290]
SPAR_H02110: Nmd3 [K07562]
SPAR_P01050: Mex67 [K14284]
SPAR_K00350: Mtr2 [K14543]
SPAR_P02770: Tif6 [K03264]
SPAR_L00790: Sdo1 [K14574]
SPAR_N01540: Ria1 [K14536; EC 3.6.5.-]
SPAR_G01460: Lsg1 [K14539; EC 3.6.1.-]
SPAR_L04060: Afg2 [K14575]
SPAR_D00760: Fap7 [K18532; EC 2.7.4.3]
SPAR_O02520: Rio1 [K07178; EC 2.7.11.1]
SPAR_N01180: Rio2 [K07179; EC 2.7.11.1]
